Lipid metabolism > lipid degradation > phospholipase activities > phospholipase A2 activities > phospholipase A2 (pPLA2-I)
Malus domestica, MapMan bin assignment (PLAZA 5.0)

Identifier: 5.7.2.2.2
Parent bin: Lipid metabolism > lipid degradation > phospholipase activities > phospholipase A2 activities

Genes assigned to this bin (2):
- MD05G1342900
- MD10G1317800
